Archaeosine-tRNA biosynthesis in Thermococcus barophilus MP

Class: tRNA modification. Proteins placed by automatic annotation (unreviewed entries).

Member: tRNA-guanine(15) transglycosylase (EC 2.4.2.48). Genes: tgtA (TERMP_00914, F0LM43)
  guanosine(15) in tRNA + 7-cyano-7-carbaguanine = 7-cyano-7-carbaguanosine(15) in tRNA + guanine [RHEA:43164]
Other members. Genes: TERMP_01792 (F0LK55)
